Organism: Rattus rattus
Source: Rat Genome Database Pathway Ontology annotations
Evidence codes: ISO sequence orthology

Genes annotated directly: ISO from SMPDB (5):
- Gpt (glutamic--pyruvic transaminase)
- Agxt (alanine--glyoxylate and serine--pyruvate aminotransferase)
- Aars1 (alanyl-tRNA synthetase 1)
- Aars2 (alanyl-tRNA synthetase 2, mitochondrial)
- Pc (pyruvate carboxylase)

Pathway: lactic acidosis pathway
An acidosis caused by alteration in lactic acid metabolism.
Identifier: PW:0002548
Parent terms: is a acidosis pathway
